L-valine biosynthesis in Blastococcus xanthinilyticus

Class: Amino-acid biosynthesis. Proteins placed by automatic annotation (unreviewed entries).

Sub-pathway: L-valine from pyruvate
Step 1 of 4: acetolactate synthase (EC 2.2.1.6). Genes: BD833_111106 (A0A5S5CQU5), BD833_111107 (A0A5S5CT11)
  2 pyruvate + H(+) = (2S)-2-acetolactate + CO2 [RHEA:25249]
Step 2 of 4: ketol-acid reductoisomerase (NADP(+)) (EC 1.1.1.86); ketol-acid reductoisomerase [NAD(P)(+)] (EC 1.1.1.383). Genes: ilvC (BD833_111108, A0A5S5CQ59)
  (2R)-2,3-dihydroxy-3-methylbutanoate + NADP(+) = (2S)-2-acetolactate + NADPH + H(+) [RHEA:22068]
  (2R,3R)-2,3-dihydroxy-3-methylpentanoate + NADP(+) = (S)-2-ethyl-2-hydroxy-3-oxobutanoate + NADPH + H(+) [RHEA:13493]
Step 3 of 4: dihydroxy-acid dehydratase (EC 4.2.1.9). Genes: ilvD (BD833_11211, A0A5S5CQ52), ilvD (BD833_111104, A0A5S5CQJ8)
  (2R,3R)-2,3-dihydroxy-3-methylpentanoate = (S)-3-methyl-2-oxopentanoate + H2O [RHEA:27694]
  (2R)-2,3-dihydroxy-3-methylbutanoate = 3-methyl-2-oxobutanoate + H2O [RHEA:24809]
Step 4 of 4: branched-chain-amino-acid transaminase (EC 2.6.1.42). Genes: BD833_1198 (A0A5S5CNX9)
  L-isoleucine + 2-oxoglutarate = (S)-3-methyl-2-oxopentanoate + L-glutamate [RHEA:24801]
  L-valine + 2-oxoglutarate = 3-methyl-2-oxobutanoate + L-glutamate [RHEA:24813]
  L-leucine + 2-oxoglutarate = 4-methyl-2-oxopentanoate + L-glutamate [RHEA:18321]
